Organism: Pluvianellus socialis. Proteins placed by automatic annotation (unreviewed entries).

Member: trimethyllysine dioxygenase (EC 1.14.11.8). Genes: Tmlhe (PLUSOC_R14138, A0A7L3D857)
  N(6),N(6),N(6)-trimethyl-L-lysine + 2-oxoglutarate + O2 = (3S)-3-hydroxy-N(6),N(6),N(6)-trimethyl-L-lysine + succinate + CO2 [RHEA:14181]

Pathway: carnitine biosynthesis (amine and polyamine biosynthesis) in Pluvianellus socialis.
